Malonyl-CoA biosynthesis in Sphingomonas koreensis

Class: Lipid metabolism. Proteins placed by automatic annotation (unreviewed entries).

Sub-pathway: malonyl-CoA from acetyl-CoA
Step 1 of 1: biotin carboxylase (EC 6.3.4.14). Genes: BRX40_14860 (A0A1L6JC91)
  N(6)-biotinyl-L-lysyl-[protein] + hydrogencarbonate + ATP = N(6)-carboxybiotinyl-L-lysyl-[protein] + ADP + phosphate + H(+) [RHEA:13501]
Step 1 of 1: acetyl-CoA carboxytransferase (EC 2.1.3.15). Genes: accD (BRX40_14595, A0A1L6JC58), accA (BRX40_18650, A0A1L6JE37)
  N(6)-carboxybiotinyl-L-lysyl-[protein] + acetyl-CoA = N(6)-biotinyl-L-lysyl-[protein] + malonyl-CoA [RHEA:54728]
